Organism: Pisum sativum

Inferred computationally, by protein orthology, from the curated rice pathway; names of forms and residue numbers follow that pathway's proteins.

Steps in order:

Reaction 1: Xylose isomerase
Reaction: D-xylose -> D-xylulose
Takes place in: cytosol
Enzyme or catalyst: Psat0ss9363g0320, xylose isomerase activity (EC 5.3.1.5)
Where:
  D-xylose = aldehydo-D-xylose
Leads to: step 2

Reaction 2: Xylulokinase
Reaction: ATP + D-xylulose -> ADP + D-xylulose 5-phosphate + H+
Takes place in: cytosol
Enzyme or catalyst: Psat5g091440, D-xylulokinase activity (EC 2.7.1.17)

Genes (2): Psat0ss9363g0320, Psat5g091440

Pathway: Xylose degradation
Plant Reactome R-PSA-1119451

Parent pathway: Carbohydrate metabolism